Tricarboxylic acid cycle in Polaribacter butkevichii

Class: Carbohydrate metabolism. Proteins placed by automatic annotation (unreviewed entries).

Sub-pathway: (S)-malate from fumarate
Step 1 of 1: fumarate hydratase (EC 4.2.1.2). Genes: fumC (BTO14_09040, A0A2P6CES3)
  (S)-malate = fumarate + H2O [RHEA:12460]

Sub-pathway: oxaloacetate from (S)-malate (quinone route)
Step 1 of 1: malate dehydrogenase (quinone) (EC 1.1.5.4). Genes: mqo (BTO14_08965, A0A2P6CEQ1)
  (S)-malate + a quinone = a quinol + oxaloacetate [RHEA:46012]

Sub-pathway: isocitrate from oxaloacetate
Step 1 of 2: citrate synthase (unknown stereospecificity) (EC 2.3.3.16); citrate (Si)-synthase (EC 2.3.3.1). Genes: BTO14_16245 (A0A2P6C9F9)
  oxaloacetate + acetyl-CoA + H2O = citrate + CoA + H(+) [RHEA:16845]
Step 2 of 2: aconitate hydratase (EC 4.2.1.3). Genes: BTO14_07050 (A0A2P6CDQ5)
  citrate = D-threo-isocitrate [RHEA:10336]

Sub-pathway: succinate from succinyl-CoA (ligase route)
Step 1 of 1: succinate--CoA ligase (ADP-forming) (EC 6.2.1.5); succinate--CoA ligase (GDP-forming) (EC 6.2.1.4). Genes: sucC (BTO14_02870, A0A2P6CBF8), sucD (BTO14_06035, A0A2P6CD57)
  succinate + ATP + CoA = succinyl-CoA + ADP + phosphate [RHEA:17661]
  GTP + succinate + CoA = succinyl-CoA + GDP + phosphate [RHEA:22120]
